beta-Lactam resistance - Pseudomonas synxantha LBUM223
KEGG pathway pfb01501
Organism: Pseudomonas synxantha LBUM223 (Prokaryotes > Bacteria > other Gammaproteobacteria > Pseudomonas)
Projected from a reference pathway through KEGG orthologs, so not all of it need apply to this organism.
Class: Human Diseases > Drug resistance: antimicrobial

The beta-lactam antibiotics are the most widely used group of antibiotics, which exert their effect by interfering with the structural crosslinking of peptidoglycans in bacterial cell walls. Over the past decades, a rapid increase in the number of beta-lactam-resistant clinical isolates is observed. Bacterial resistance to beta-lactam antibiotics can be achieved by any of the following strategies: producing inactivating enzymes called beta-lactamases, altering the beta-lactam targets of penicillin-binding proteins (PBPs), reducing transport of beta-lactams into the periplasmic space via changes in porins, and using the mechanisms for exclusion of beta-lactams by way of efflux pumps. Resistance may result from intrinsic properties of organisms, through gene mutations, and through plasmid- and transposon-specified genes.

[Interactions and regulation (reference wiring, genes placed by orthology)]
* UDPMurNAc(oyl-L-Ala-D-gamma-Glu-L-Lys-D-Ala-D-Ala) inhibits VO64_0580 [ampR].
* VO64_0580 [ampR] represses expression of VO64_0581 [ampC].
* Colistin (INN)/Polymyxin B (INN) indirectly activates VO64_0594 [parS].
* VO64_0594 [parS] activates VO64_0595 [parR] by phosphorylation.
* VO64_0595 [parR] represses expression of VO64_1777 [oprD].
* VO64_1777 [oprD] activates beta-Lactam antibiotics.
* beta-Lactam antibiotics inhibits VO64_3483 [mrcA], VO64_1351 [mrdA]/VO64_2289 [mrdA], VO64_4020 [ftsI] and the complex of VO64_0055 [acrB]/VO64_1017 [acrB]/VO64_4534 [acrB] + VO64_0056 [acrA]/VO64_1018 [acrA]/VO64_4535 [acrA] + VO64_0936 [tolC] group (VO64_0936 [tolC], VO64_3567 [tolC], VO64_0082 [oprM], VO64_0958 [oprM], VO64_1019 [oprM], VO64_1064 [oprM], VO64_4046 [oprM], VO64_4533 [oprM]).
* beta-Lactam antibiotics indirectly activates VO64_1866 [ampG].
* VO64_1866 [ampG] indirectly activates VO64_4704 [nagZ].
* VO64_4704 [nagZ] indirectly inhibits VO64_0580 [ampR].
* VO64_0581 [ampC] inhibits beta-Lactam antibiotics.

[Genes]
* VO64_1777: Outer membrane porin, OprD family [K18093; EC 3.4.21.-]
* VO64_1866: AmpG permease [K08218]
* VO64_4704: Beta N-acetyl-glucosaminidase [K01207; EC 3.2.1.52]
* VO64_0580: Transcriptional regulator, LysR family [K17850]
* VO64_0581: Beta-lactamase [K01467; EC 3.5.2.6]
* VO64_0594: Sensory histidine kinase in two-component regulatory system with RstA [K18072; EC 2.7.13.3]
* VO64_0595: Transcriptional regulatory protein RstA [K18073]
* VO64_0056: RND efflux system, membrane fusion protein CmeA [K03585]
* VO64_1018: putative Co/Zn/Cd efflux system membrane fusion protein [K03585]
* VO64_4535: RND efflux system, membrane fusion protein CmeA [K03585]
* VO64_0055: RND efflux system, inner membrane transporter CmeB [K18138]
* VO64_1017: Cobalt-zinc-cadmium resistance protein CzcA [K18138]
* VO64_4534: RND efflux system, inner membrane transporter CmeB [K18138]
* VO64_0082: Heavy metal RND efflux outer membrane protein, CzcC family [K18139]
* VO64_0958: Outer membrane component of tripartite multidrug resistance system [K18139]
* VO64_1019: hypothetical protein [K18139]
* VO64_1064: Outer membrane pyoverdine eflux protein [K18139]
* VO64_4046: Outer membrane component of tripartite multidrug resistance system [K18139]
* VO64_4533: RND efflux system, outer membrane lipoprotein CmeC [K18139]
* VO64_0936: Outer membrane efflux family protein [K12340]
* VO64_3567: Type I secretion outer membrane protein, TolC precursor [K12340]
* VO64_3483: Multimodular transpeptidase-transglycosylase [K05366; EC 2.4.99.28, 3.4.16.4]
* VO64_1351: Peptydoglycan synthetase FtsI [K05515; EC 3.4.16.4]
* VO64_2289: Penicillin-binding protein 2 (PBP-2) [K05515; EC 3.4.16.4]
* VO64_4020: Peptidoglycan synthetase protein FtsI [K03587; EC 3.4.16.4]
